Hepatitis C - Canis lupus familiaris (dog)
KEGG pathway cfa05160
Organism: Canis lupus familiaris (dog) (Eukaryotes > Animals > Mammals > Carnivora)
Genes are placed on KEGG's reference pathway by orthology. The organism may not use every step.
Class: Human Diseases > Infectious disease: viral

Hepatitis C virus (HCV) is a major cause of chronic liver disease. The HCV employ several strategies to perturb host cell immunity. After invasion, HCV RNA genome functions directly as an mRNA in the cytoplasm of the host cell and forms membrane-associated replication complexes along with non-structural proteins. Viral RNA can trigger the RIG-I pathway and interferon production during this process. Translated HCV protein products regulate immune response to inhibit the action of interferon. HCV core and NS5A proteins appear to be the most important molecules with regulatory functions that modulate transcription, cellular proliferation, and apoptosis.

Interactions and regulation (reference wiring, genes placed by orthology)
2-5A activates OAS1/OAS2/OAS3 and RNASEL.
RIGI activates MAVS.
MAVS indirectly activates CHUK/IKBKB.
MAVS binds TRAF3.
TRAF3 indirectly activates the complex of TBK1 + IKBKE.
The complex of TBK1 + IKBKE activates IRF3/IRF7 by phosphorylation.
IRF3/IRF7 induces expression of IFNA7 group (IFNA7, IFNA5, IFNB1, 611406 [IFNA], 100686162 [IFNA], 100682977 [IFNA], 100683045 [IFNA], 100683567 [IFNA], 100688005 [IFNA], 100685213 [IFNA], 100688084 [IFNA]), IFNG, TNF and CXCL10.
CHUK/IKBKB phosphorylates NFKBIA.
NFKB1/RELA dissociates from NFKBIA.
NFKB1/RELA induces expression of TNF and CXCL10.
EIF2AK1 group (EIF2AK1, EIF2AK2, EIF2AK3, EIF2AK4) activates 488947 [IFIT1]/606817 [IFIT1] and EIF2S1.
EIF2AK1 group activates CHUK/IKBKB by phosphorylation.
488947 [IFIT1]/606817 [IFIT1] inhibits EIF3E.
TLR3 activates TICAM1.
TICAM1 activates TRAF3 and the complex of TRAF6 + RIPK1.
IFNA7 group activates the complex of IFNAR1 + IFNAR2.
The complex of IFNAR1 + IFNAR2 binds JAK1/TYK2.
JAK1/TYK2 activates STAT1/STAT2 by phosphorylation.
STAT1/STAT2 binds IRF9.
IRF9 induces expression of OAS1/OAS2/OAS3, EIF2AK1 group, 488947 [IFIT1]/606817 [IFIT1], IRF7, MX1/MX2 and RSAD2.
SOCS3 inhibits STAT1/STAT2.
EGF activates EGFR.
EGFR binds GRB2.
GRB2 binds SOS2.
SOS2 activates HRAS/KRAS/NRAS.
HRAS/KRAS/NRAS activates BRAF/RAF1/ARAF.
BRAF/RAF1/ARAF activates MAP2K1/MAP2K2.
MAP2K1/MAP2K2 activates MAPK1/MAPK3 by phosphorylation.
PIK3R2 group (PIK3R2, PIK3R1, PIK3CA, PIK3CD, PIK3CB, 100856339 [PIK3R1_2_3]) activates Phosphatidylinositol-3,4,5-trisphosphate.
Phosphatidylinositol-3,4,5-trisphosphate activates AKT3/AKT2/AKT1 by phosphorylation.
AKT3/AKT2/AKT1 inhibits GSK3B, BAD and CDKN1A by phosphorylation.
GSK3B inhibits CTNNB1.
PPP2R1A group (PPP2R1A, PPP2R1B, PPP2R2A, PPP2R2C, PPP2R2D, PPP2R2B, PPP2CA, PPP2CB) indirectly inhibits STAT1/STAT2.
PIAS1 inhibits STAT1/STAT2.
YWHAZ group (YWHAZ, YWHAB, YWHAQ, YWHAE, YWHAH, YWHAG, 479459 [YWHAB_Q_Z], 100855903 [YWHAB_Q_Z], 609669 [YWHAB_Q_Z], 608573 [YWHAE]) inhibits BRAF/RAF1/ARAF.
TNF activates TNFRSF1A.
TNFRSF1A binds TRADD.
TRADD activates TRAF2 and FADD.
TRAF2 indirectly activates CHUK/IKBKB.
CHUK/IKBKB activates NFKBIA.
FADD activates CASP8.
CASP8 activates BID and CASP3.
BID activates BAX and BAK1.
BAK1 activates CYCS/100689004 [CYC].
CYCS/100689004 [CYC] activates CASP9.
CASP9 activates CASP3.
BAX activates CYCS/100689004 [CYC].
TP53 induces expression of CDKN1A.
CDKN1A inhibits CDK2 group (CDK2, CDK4, CDK6, 612475 [CDK4]).
CDK2 group activates RB1.
RB1 dissociates from E2F1/E2F2/E2F3.
PSME3 activates the complex of RXRA + NR1H3.
The complex of RXRA + NR1H3 induces expression of CCND1, CDK4/612475 [CDK4] and MYC.
The complex of RXRA + PPARA induces expression of CCND1, CDK4/612475 [CDK4] and MYC.
FASLG activates FAS.
FAS activates FADD.
CFLAR inhibits CASP8.
APAF1 binds CASP9.

Genes
LDLR (100683160): low-density lipoprotein receptor [K12473]
SCARB1 (486241): scavenger receptor class B member 1 isoform X2 [K13885]
CD81 (611606): CD81 antigen isoform X2 [K06508]
CLDN15 (608226): claudin-15 isoform X1 [K06087]
CLDN6 (490048): claudin-6 [K06087]
CLDN9 (490049): claudin-9 [K06087]
CLDN14 (487751): claudin-14 [K06087]
CLDN3 (403648): claudin-3 [K06087]
CLDN18 (477079): claudin-18 isoform X1 [K06087]
CLDN2 (403649): claudin-2 [K06087]
CLDN7 (489466): claudin-7 [K06087]
CLDN8 (478401): claudin-8 [K06087]
CLDN10 (476963): claudin-10 isoform X3 [K06087]
CLDN20 (608935): claudin-20 [K06087]
CLDN11 (488160): claudin-11 [K06087]
CLDN17 (487720): claudin-17 [K06087]
482919: claudin-22 [K06087]
CLDN16 (608218): claudin-16 isoform X2 [K06087]
CLDN1 (608207): claudin-1 [K06087]
CLDN34 (100686536): claudin-34 [K06087]
CLDN5 (100684266): claudin-5 [K06087]
CLDN23 (100687225): claudin-23 [K06087]
CLDN4 (100856416): claudin-4 [K06087]
CLDN25 (489401): putative claudin-25 [K06087]
CLDN24 (482918): putative claudin-24 [K06087]
CLDN19 (607005): claudin-19 isoform X2 [K06087]
CLDN12 (608397): claudin-12 [K06087]
OCLN (403844): occludin [K06088]
OAS1 (608778): 2'-5'-oligoadenylate synthase 1 [K14216; EC 2.7.7.84]
OAS2 (611051): 2'-5'-oligoadenylate synthase 2 [K14216; EC 2.7.7.84]
OAS3 (477490): 2'-5'-oligoadenylate synthase 3 [K14216; EC 2.7.7.84]
RNASEL (490310): 2-5A-dependent ribonuclease [K01165]
RIGI (100855560): antiviral innate immune response receptor RIG-I isoform X5 [K12646; EC 5.6.2.6]
MAVS (485789): mitochondrial antiviral-signaling protein [K12648]
TRAF3 (490867): TNF receptor-associated factor 3 [K03174]
TBK1 (481145): serine/threonine-protein kinase TBK1 isoform X2 [K05410; EC 2.7.11.10]
IKBKE (478950): inhibitor of nuclear factor kappa-B kinase subunit epsilon isoform X1 [K07211; EC 2.7.11.10]
IRF3 (476412): interferon regulatory factor 3 isoform X2 [K05411]
IRF7 (119864198): interferon regulatory factor 7 isoform X1 [K09447]
IFNA7 (474181): interferon alpha-1/2 precursor [K05414]
IFNA5 (442934): interferon alpha-3 precursor [K05414]
611406: interferon alpha-1/2-like isoform X1 [K05414]
100686162: interferon alpha-2-like [K05414]
100682977: interferon alpha-1/2 isoform X5 [K05414]
100683045: LOW QUALITY PROTEIN: interferon alpha-1/2 isoform X5 [K05414]
100683567: interferon alpha-1/2-like isoform X1 [K05414]
100688005: interferon alpha-1/2 [K05414]
100685213: interferon alpha-1/2 [K05414]
100688084: interferon alpha-1/2 isoform X1 [K05414]
IFNB1 (481558): interferon beta precursor [K05415]
IFNG (403801): interferon gamma precursor [K04687]
TLR3 (482905): toll-like receptor 3 [K05401]
TICAM1 (611852): TIR domain-containing adapter molecule 1 isoform X5 [K05842]
TRAF6 (100688110): TNF receptor-associated factor 6 [K03175; EC 2.3.2.27]
RIPK1 (102152063): receptor-interacting serine/threonine-protein kinase 1 isoform X1 [K02861; EC 2.7.11.1]
CHUK (477796): inhibitor of nuclear factor kappa-B kinase subunit alpha isoform X3 [K04467; EC 2.7.11.10]
IKBKB (482839): inhibitor of nuclear factor kappa-B kinase subunit beta isoform X1 [K07209; EC 2.7.11.10]
NFKBIA (480291): NF-kappa-B inhibitor alpha [K04734]
NFKB1 (442859): nuclear factor NF-kappa-B p105 subunit [K02580]
RELA (483729): transcription factor p65 isoform X2 [K04735]
TNF (403922): tumor necrosis factor [K03156]
CXCL10 (478432): C-X-C motif chemokine 10 precursor [K12671]
EIF2AK1 (100302056): eukaryotic translation initiation factor 2-alpha kinase 1 [K16194; EC 2.7.11.1]
EIF2AK2 (611397): interferon-induced, double-stranded RNA-activated protein kinase [K16195; EC 2.7.11.1]
EIF2AK3 (475756): eukaryotic translation initiation factor 2-alpha kinase 3 isoform X2 [K08860; EC 2.7.11.1]
EIF2AK4 (478257): eIF-2-alpha kinase GCN2 isoform X12 [K16196; EC 2.7.11.1]
488947: interferon-induced protein with tetratricopeptide repeats 1 [K14217]
606817: interferon-induced protein with tetratricopeptide repeats 1B [K14217]
EIF3E (475070): eukaryotic translation initiation factor 3 subunit E [K03250]
EIF2S1 (480361): eukaryotic translation initiation factor 2 subunit 1 [K03237]
STAT3 (490967): signal transducer and activator of transcription 3 isoform X1 [K04692]
SOCS3 (442949): suppressor of cytokine signaling 3 [K04696]
IFNAR1 (609830): interferon alpha/beta receptor 1 isoform X1 [K05130]
IFNAR2 (100856468): interferon alpha/beta receptor 2 isoform X1 [K05131]
JAK1 (442952): tyrosine-protein kinase JAK1 [K11217; EC 2.7.10.2]
TYK2 (476714): non-receptor tyrosine-protein kinase TYK2 isoform X1 [K11219; EC 2.7.10.2]
STAT1 (488449): signal transducer and activator of transcription 1-alpha/beta [K11220]
STAT2 (481111): signal transducer and activator of transcription 2 isoform X2 [K11221]
IRF9 (607899): interferon regulatory factor 9 [K04693]
MX1 (403745): interferon-induced GTP-binding protein Mx1 [K14754]
MX2 (403744): interferon-induced GTP-binding protein Mx2 isoform X1 [K14754]
RSAD2 (609005): radical S-adenosyl methionine domain-containing protein 2 [K15045]
PPP2R1A (484335): serine/threonine-protein phosphatase 2A 65 kDa regulatory subunit A alpha isoform isoform X1 [K03456]
PPP2R1B (479444): serine/threonine-protein phosphatase 2A 65 kDa regulatory subunit A beta isoform isoform X1 [K03456]
PPP2R2A (477374): serine/threonine-protein phosphatase 2A 55 kDa regulatory subunit B alpha isoform isoform X6 [K04354]
PPP2R2C (610262): protein phosphatase 2, regulatory subunit B, gamma isoform X2 [K04354]
PPP2R2D (491587): serine/threonine-protein phosphatase 2A 55 kDa regulatory subunit B delta isoform isoform X2 [K04354]
PPP2R2B (478053): serine/threonine-protein phosphatase 2A 55 kDa regulatory subunit B beta isoform isoform X2 [K04354]
PPP2CA (403608): serine/threonine-protein phosphatase 2A catalytic subunit alpha isoform [K04382; EC 3.1.3.16]
PPP2CB (482873): serine/threonine-protein phosphatase 2A catalytic subunit beta isoform [K04382; EC 3.1.3.16]
PIAS1 (478350): E3 SUMO-protein ligase PIAS1 isoform X2 [K04706; EC 2.3.2.-]
EGF (403657): pro-epidermal growth factor precursor [K04357]
EGFR (404306): epidermal growth factor receptor isoform X1 [K04361; EC 2.7.10.1]
GRB2 (483312): growth factor receptor-bound protein 2 [K04364]
SOS2 (490682): son of sevenless homolog 2 isoform X1 [K03099]
HRAS (403735): GTPase HRas isoform 1 [K02833]
KRAS (403871): GTPase KRas isoform X1 [K07827]
NRAS (403872): GTPase NRas [K07828]
BRAF (475526): serine/threonine-protein kinase B-raf isoform X1 [K04365; EC 2.7.11.1]
RAF1 (484648): RAF proto-oncogene serine/threonine-protein kinase isoform X1 [K04366; EC 2.7.11.1]
ARAF (491857): serine/threonine-protein kinase A-Raf [K08845; EC 2.7.11.1]
YWHAZ (475864): 14-3-3 protein zeta/delta [K16197]
YWHAB (477237): 14-3-3 protein beta/alpha [K16197]
YWHAQ (607060): 14-3-3 protein theta [K16197]
479459: LOW QUALITY PROTEIN: 14-3-3 protein theta-like [K16197]
100855903: 14-3-3 protein zeta/delta-like isoform X3 [K16197]
609669: LOW QUALITY PROTEIN: 14-3-3 protein zeta/delta-like [K16197]
YWHAE (480645): 14-3-3 protein epsilon isoform X2 [K06630]
608573: LOW QUALITY PROTEIN: 14-3-3 protein epsilon-like [K06630]
YWHAH (100687866): 14-3-3 protein eta [K16198]
YWHAG (489818): 14-3-3 protein gamma [K16198]
MAP2K1 (478347): dual specificity mitogen-activated protein kinase kinase 1 [K04368; EC 2.7.12.2]
MAP2K2 (611939): dual specificity mitogen-activated protein kinase kinase 2 [K04369; EC 2.7.12.2]
MAPK1 (477575): mitogen-activated protein kinase 1 [K04371; EC 2.7.11.24]
MAPK3 (100855877): mitogen-activated protein kinase 3 [K04371; EC 2.7.11.24]
PIK3R2 (609956): phosphatidylinositol 3-kinase regulatory subunit beta [K02649]
PIK3R1 (487235): phosphatidylinositol 3-kinase regulatory subunit alpha isoform X1 [K02649]
100856339: phosphatidylinositol 3-kinase regulatory subunit gamma isoform X1 [K02649]
PIK3CA (488084): phosphatidylinositol 4,5-bisphosphate 3-kinase catalytic subunit alpha isoform [K00922; EC 2.7.1.153]
PIK3CD (489644): phosphatidylinositol 4,5-bisphosphate 3-kinase catalytic subunit delta isoform isoform X3 [K00922; EC 2.7.1.153]
PIK3CB (477085): phosphatidylinositol 4,5-bisphosphate 3-kinase catalytic subunit beta isoform [K00922; EC 2.7.1.153]
AKT3 (442964): RAC-gamma serine/threonine-protein kinase isoform X8 [K04456; EC 2.7.11.1]
AKT2 (449021): RAC-beta serine/threonine-protein kinase [K04456; EC 2.7.11.1]
AKT1 (490878): RAC-alpha serine/threonine-protein kinase [K04456; EC 2.7.11.1]
GSK3B (478575): glycogen synthase kinase-3 beta isoform X13 [K03083; EC 2.7.11.26]
CTNNB1 (477032): catenin beta-1 [K02105]
BAD (483763): bcl2-associated agonist of cell death [K02158]
CDKN1A (474890): cyclin-dependent kinase inhibitor 1 [K06625]
TP53 (403869): cellular tumor antigen p53 [K04451]
CDK2 (100855704): cyclin-dependent kinase 2 isoform X3 [K02206; EC 2.7.11.22]
CDK4 (481131): cyclin-dependent kinase 4 [K02089; EC 2.7.11.22]
612475: LOW QUALITY PROTEIN: cyclin-dependent kinase 4-like [K02089; EC 2.7.11.22]
CDK6 (609920): cyclin-dependent kinase 6 isoform X1 [K02091; EC 2.7.11.22]
RB1 (476915): LOW QUALITY PROTEIN: retinoblastoma-associated protein isoform X5 [K06618]
E2F1 (485839): transcription factor E2F1 [K06620, K17454]
E2F2 (100855664): transcription factor E2F2 isoform X1 [K09389]
E2F3 (488239): transcription factor E2F3 [K06620]
TNFRSF1A (403634): tumor necrosis factor receptor superfamily member 1A isoform X5 [K03158]
TRADD (611262): tumor necrosis factor receptor type 1-associated DEATH domain protein isoform X2 [K03171]
TRAF2 (480673): TNF receptor-associated factor 2 isoform X2 [K03173; EC 2.3.2.27]
FASLG (442968): tumor necrosis factor ligand superfamily member 6 [K04389]
FAS (486469): tumor necrosis factor receptor superfamily member 6 isoform X2 [K04390]
FADD (611694): FAS-associated death domain protein isoform X1 [K02373]
CASP8 (488473): caspase-8 [K04398; EC 3.4.22.61]
CASP3 (403567): caspase-3 isoform X2 [K02187; EC 3.4.22.56]
CFLAR (488471): CASP8 and FADD-like apoptosis regulator isoform X1 [K04724]
BID (100683675): BH3-interacting domain death agonist isoform X1 [K04726]
BAX (403523): apoptosis regulator BAX [K02159]
BAK1 (481744): bcl-2 homologous antagonist/killer [K14021]
CYCS (475258): cytochrome c [K08738]
100689004: cytochrome c [K08738]
APAF1 (482620): apoptotic protease-activating factor 1 isoform X1 [K02084]
CASP9 (487432): caspase-9 [K04399; EC 3.4.22.62]
PSME3 (480512): proteasome activator complex subunit 3 isoform X1 [K06698]
RXRA (491278): retinoic acid receptor RXR-alpha isoform X1 [K08524]
PPARA (403654): peroxisome proliferator-activated receptor alpha [K07294]
NR1H3 (483625): oxysterols receptor LXR-alpha isoform X1 [K08536]
CCND1 (449028): G1/S-specific cyclin-D1 [K04503]
MYC (403924): myc proto-oncogene protein [K04377]

Compounds on the reference map, across all species
Phosphatidylinositol-3,4,5-trisphosphate; 2-5A

Related pathways
PPAR signaling pathway; MAPK signaling pathway; Endocytosis; Apoptosis; Cell adhesion molecules; Toll-like receptor signaling pathway; RIG-I-like receptor signaling pathway; JAK-STAT signaling pathway; TNF signaling pathway

References
Hassan M et al. Hepatitis C virus-host interactions: Etiopathogenesis and therapeutic strategies. World J Exp Med 2:7-25 (2012) doi:10.5493/wjem.v2.i2.7
Yamauchi Y and Helenius A. Virus entry at a glance. J Cell Sci 126:1289-95 (2013) doi:10.1242/jcs.119685
Feneant L et al. CD81 and hepatitis C virus (HCV) infection. Viruses 6:535-72 (2014) doi:10.3390/v6020535
Dubuisson J et al. Early steps of the hepatitis C virus life cycle. Cell Microbiol 10:821-7 (2008) doi:10.1111/j.1462-5822.2007.01107.x
Liang TJ and Ghany MG. Current and future therapies for hepatitis C virus infection. N Engl J Med 368:1907-17 (2013) doi:10.1056/NEJMra1213651
Scheel TK and Rice CM. Understanding the hepatitis C virus life cycle paves the way for highly effective therapies. Nat Med 19:837-49 (2013) doi:10.1038/nm.3248
Holmes JA and Thompson AJ. Interferon-free combination therapies for the treatment of hepatitis C: current insights. Hepat Med 7:51-70 (2015) doi:10.2147/HMER.S55864
Taguchi T et al. Hepatitis C virus NS5A protein interacts with 2',5'-oligoadenylate synthetase and inhibits antiviral activity of IFN in an IFN sensitivity-determining region-independent manner. J Gen Virol 85:959-69 (2004) doi:10.1099/vir.0.19513-0
Horner SM and Gale M Jr. Intracellular innate immune cascades and interferon defenses that control hepatitis C virus. J Interferon Cytokine Res 29:489-98 (2009) doi:10.1089/jir.2009.0063
Lemon SM. Induction and evasion of innate antiviral responses by hepatitis C virus. J Biol Chem 285:22741-7 (2010) doi:10.1074/jbc.R109.099556
Horner SM and Gale M Jr. Regulation of hepatic innate immunity by hepatitis C virus. Nat Med 19:879-88 (2013) doi:10.1038/nm.3253
Ortega-Prieto AM and Dorner M. Immune Evasion Strategies during Chronic Hepatitis B and C Virus Infection. Vaccines (Basel) 5:E24 (2017) doi:10.3390/vaccines5030024
Yang DR and Zhu HZ. Hepatitis C virus and antiviral innate immunity: who wins at tug-of-war? World J Gastroenterol 21:3786-800 (2015) doi:10.3748/wjg.v21.i13.3786
Gale M Jr and Foy EM. Evasion of intracellular host defence by hepatitis C virus. Nature 436:939-45 (2005) doi:10.1038/nature04078
Bode JG et al. Subversion of innate host antiviral strategies by the hepatitis C virus. Arch Biochem Biophys 462:254-65 (2007) doi:10.1016/j.abb.2007.03.033
Panteva M et al. Hepatitis viruses and the MAPK pathway: is this a survival strategy? Virus Res 92:131-40 (2003) doi:10.1016/S0168-1702(02)00356-8
Pang R et al. Molecular pathways in hepatocellular carcinoma. Cancer Lett 240:157-69 (2006) doi:10.1016/j.canlet.2005.08.031
Macdonald A and Harris M. Hepatitis C virus NS5A: tales of a promiscuous protein. J Gen Virol 85:2485-502 (2004) doi:10.1099/vir.0.80204-0
He Y et al. HCV NS5A: A Multifunctional Regulator of Cellular Pathways and Virus Replication Hepatitis C Viruses: Genomes and Molecular Biology (2006)
Lan KH et al. HCV NS5A interacts with p53 and inhibits p53-mediated apoptosis. Oncogene 21:4801-11 (2002) doi:10.1038/sj.onc.1205589
Majumder M et al. Hepatitis C virus NS5A protein impairs TNF-mediated hepatic apoptosis, but not by an anti-FAS antibody, in transgenic mice. Virology 294:94-105 (2002) doi:10.1006/viro.2001.1309
Hassan M et al. Activation of RB/E2F signaling pathway is required for the modulation of hepatitis C virus core protein-induced cell growth in liver and non-liver cells. Cell Signal 16:1375-85 (2004) doi:10.1016/j.cellsig.2004.04.005
Kwun HJ et al. p53-dependent transcriptional repression of p21(waf1) by hepatitis C virus NS3. J Gen Virol 82:2235-41 (2001) doi:10.1099/0022-1317-82-9-2235
Yamanaka T et al. Innate form of HCV core protein plays an important role in the localization and the function of HCV core protein. Biochem Biophys Res Commun 294:521-7 (2002) doi:10.1016/S0006-291X(02)00507-7
Lim EJ et al. Enhanced apoptosis in post-liver transplant hepatitis C: effects of virus and immunosuppressants. World J Gastroenterol 18:2172-9 (2012) doi:10.3748/wjg.v18.i18.2172
Fischer R et al. Hepatitis C virus infection and apoptosis. World J Gastroenterol 13:4865-72 (2007) doi:10.3748/wjg.v13.i36.4865
Saito K et al. Hepatitis C virus core protein inhibits tumor necrosis factor alpha-mediated apoptosis by a protective effect involving cellular FLICE inhibitory protein. J Virol 80:4372-9 (2006) doi:10.1128/JVI.80.9.4372-4379.2006
Koike K. Steatosis, liver injury, and hepatocarcinogenesis in hepatitis C viral infection. J Gastroenterol 44 Suppl 19:82-8 (2009) doi:10.1007/s00535-008-2276-4
Tanaka N et al. Hepatitis C virus core protein induces spontaneous and persistent activation of peroxisome proliferator-activated receptor alpha in transgenic mice: implications for HCV-associated hepatocarcinogenesis. Int J Cancer 122:124-31 (2008) doi:10.1002/ijc.23056
Tan A et al. Viral hepatocarcinogenesis: from infection to cancer. Liver Int 28:175-88 (2008) doi:10.1111/j.1478-3231.2007.01652.x
